NOTCH2NLA
Organism: Homo sapiens
Evidence: text mining, prediction, high-throughput screens or automatic expansion of pathway diagrams; not curated as such by hand
Identifier: Q7Z3S9
Protein name: Notch homolog 2 N-terminal-like protein A

Text-mined or predicted regulation:
Transcription factors without a cited paper, each regulates transcription of NOTCH2NLA: CEBPA, E2F4, FOXA1, FOXP1, GATA3, MITF, SPI1, STAT1, TAL1, TFAP2C, ZNF263 [PAZAR, DoRothEA confidence D]; E2F1 [JASPAR, PAZAR, DoRothEA confidence C]